Ectoine biosynthesis in Phytophthora fragariae

Class: Amine and polyamine biosynthesis. Proteins placed by automatic annotation (unreviewed entries).

Sub-pathway: L-ectoine from L-aspartate 4-semialdehyde
Step 3 of 3: ectoine synthase (EC 4.2.1.108). Genes: PF005_g14541 (A0A6A4D5T4)
  (2S)-4-acetamido-2-aminobutanoate = L-ectoine + H2O [RHEA:17281]
